EMBL GEMs Clostridium homopropionicum DSM 5847: Glycerophospholipid metabolism
Organism: Clostridium homopropionicum DSM 5847
101 reactions and 11 genes.
The model file names no subsystems; reactions are grouped by the subsystem or pathway that their identifiers have in BiGG, VMH, KEGG or MetaCyc, so a group may be only a fragment of its pathway.

1. 2-acyl-glycerophospho-ethanolamine acyltransferase (n-C14:1) (2AGPEAT141)
   2-Acyl-sn-glycero-3-phosphoethanolamine (n-C14:1) + ATP + Tetradecenoate (n-C14:1) -> AMP + Phosphatidylethanolamine (ditetradec-7-enoyl, n-C14:1) + Diphosphate  (cytosol)

2. 2-acyl-glycerophospho-glycerol acyltransferase (n-C16:0) (2AGPGAT160)
   2-Acyl-sn-glycero-3-phosphoglycerol (n-C16:0) + ATP + Hexadecanoate (n-C16:0) -> AMP + Phosphatidylglycerol (dihexadecanoyl, n-C16:0) + Diphosphate  (cytosol)

3. 2-acyl-glycerophospho-glycerol acyltransferase (n-C18:0) (2AGPGAT180)
   2-Acyl-sn-glycero-3-phosphoglycerol (n-C18:0) + ATP + Octadecanoate (n-C18:0) -> AMP + Phosphatidylglycerol (dioctadecanoyl, n-C18:0) + Diphosphate  (cytosol)

4. 2-acyl-glycerophospho-glycerol acyltransferase (n-C18:1) (2AGPGAT181)
   2-Acyl-sn-glycero-3-phosphoglycerol (n-C18:1) + ATP + Octadecenoate (n-C18:1) -> AMP + Phosphatidylglycerol (dioctadec-11-enoyl, n-C18:1) + Diphosphate  (cytosol)

5. Diacylglycerol kinase (n-C12:0) (DAGK120)
   1,2-Diacyl-sn-glycerol (didodecanoyl, n-C12:0) + ATP -> ADP + H+ + 1,2-didodecanoyl-sn-glycerol 3-phosphate  (cytosol)
   Genes: WP_052219963.1

6. CDP-diacylglycerol synthetase (n-C12:0) (DASYN120), EC 2.7.7.41
   CTP + H+ + 1,2-didodecanoyl-sn-glycerol 3-phosphate -> CDP-1,2-didodecanoylglycerol + Diphosphate  (cytosol)
   Genes: WP_052220055.1 or WP_052220065.1

7. Phosphatidylglycerol synthase (n-C12:0) (PGSA120), EC 2.7.8.5
   CDP-1,2-didodecanoylglycerol + Glycerol 3-phosphate -> CMP + H+ + Phosphatidylglycerophosphate (didodecanoyl, n-C12:0)  (cytosol)
   Genes: WP_052220076.1

8. Phosphatidylglycerol phosphate phosphatase (n-C14:0) (PGPP120), EC 3.1.3.27
   H2O + Phosphatidylglycerophosphate (didodecanoyl, n-C12:0) -> Phosphatidylglycerol (didodecanoyl, n-C12:0) + Phosphate  (cytosol)

9. Phosphatidylserine syntase (n-C12:0) (PSSA120), EC 2.7.8.8
   CDP-1,2-didodecanoylglycerol + L-Serine -> CMP + H+ + Phosphatidylserine (didodecanoyl, n-C12:0)  (cytosol)
   Genes: WP_052220492.1

10. Phosphatidylserine decarboxylase (n-C12:0) (PSD120), EC 4.1.1.65
   H+ + Phosphatidylserine (didodecanoyl, n-C12:0) -> CO2 + Phosphatidylethanolamine (didodecanoyl, n-C12:0)  (cytosol)
   Genes: WP_052221665.1

11. Diacylglycerol kinase (n-C16:0) (DAGK160), EC 2.7.1.107
   1,2-Diacyl-sn-glycerol (dihexadecanoyl, n-C16:0) + ATP -> ADP + H+ + 1,2-dihexadecanoyl-sn-glycerol 3-phosphate  (cytosol)
   Genes: WP_052219963.1

12. CDP-diacylglycerol synthetase (n-C16:0) (DASYN160), EC 2.7.7.41
   CTP + H+ + 1,2-dihexadecanoyl-sn-glycerol 3-phosphate -> CDP-1,2-dihexadecanoylglycerol + Diphosphate  (cytosol)
   Genes: WP_052220055.1 or WP_052220065.1

13. Phosphatidylglycerol synthase (n-C16:0) (PGSA160), EC 2.7.8.5
   CDP-1,2-dihexadecanoylglycerol + Glycerol 3-phosphate -> CMP + H+ + Phosphatidylglycerophosphate (dihexadecanoyl, n-C16:0)  (cytosol)
   Genes: WP_052220076.1

14. Phosphatidylserine syntase (n-C16:0) (PSSA160), EC 2.7.8.8
   CDP-1,2-dihexadecanoylglycerol + L-Serine -> CMP + H+ + Phosphatidylserine (dihexadecanoyl, n-C16:0)  (cytosol)
   Genes: WP_052220492.1

15. Phosphatidylserine decarboxylase (n-C16:0) (PSD160), EC 4.1.1.65
   H+ + Phosphatidylserine (dihexadecanoyl, n-C16:0) -> CO2 + Phosphatidylethanolamine (dihexadecanoyl, n-C16:0)  (cytosol)
   Genes: WP_052221665.1

16. Diacylglycerol kinase (n-C16:1) (DAGK161)
   1,2-Diacyl-sn-glycerol (dihexadec-9-enoyl, n-C16:1) + ATP -> ADP + H+ + 1,2-dihexadec-9-enoyl-sn-glycerol 3-phosphate  (cytosol)
   Genes: WP_052219963.1

17. CDP-diacylglycerol synthetase (n-C16:1) (DASYN161), EC 2.7.7.41
   CTP + H+ + 1,2-dihexadec-9-enoyl-sn-glycerol 3-phosphate -> CDP-1,2-dihexadec-9-enoylglycerol + Diphosphate  (cytosol)
   Genes: WP_052220055.1 or WP_052220065.1

18. Phosphatidylglycerol synthase (n-C16:1) (PGSA161), EC 2.7.8.5
   CDP-1,2-dihexadec-9-enoylglycerol + Glycerol 3-phosphate -> CMP + H+ + Phosphatidylglycerophosphate (dihexadec-9-enoyl, n-C16:1)  (cytosol)
   Genes: WP_052220076.1

19. Phosphatidylglycerol phosphate phosphatase (n-C16:1) (PGPP161), EC 3.1.3.27
   H2O + Phosphatidylglycerophosphate (dihexadec-9-enoyl, n-C16:1) -> Phosphatidylglycerol (dihexadec-9-enoyl, n-C16:1) + Phosphate  (cytosol)

20. Phosphatidylserine syntase (n-C16:1) (PSSA161), EC 2.7.8.8
   CDP-1,2-dihexadec-9-enoylglycerol + L-Serine -> CMP + H+ + Phosphatidylserine (dihexadec-9-enoyl, n-C16:1)  (cytosol)
   Genes: WP_052220492.1

21. Phosphatidylserine decarboxylase (n-C16:1) (PSD161), EC 4.1.1.65
   H+ + Phosphatidylserine (dihexadec-9-enoyl, n-C16:1) -> CO2 + Phosphatidylethanolamine (dihexadec-9enoyl, n-C16:1)  (cytosol)
   Genes: WP_052221665.1

22. Diacylglycerol kinase (n-C18:0) (DAGK180)
   1,2-Diacyl-sn-glycerol (dioctadecanoyl, n-C18:0) + ATP -> ADP + H+ + 1,2-dioctadecanoyl-sn-glycerol 3-phosphate  (cytosol)
   Genes: WP_052219963.1

23. CDP-diacylglycerol synthetase (n-C18:0) (DASYN180), EC 2.7.7.41
   CTP + H+ + 1,2-dioctadecanoyl-sn-glycerol 3-phosphate -> CDP-1,2-dioctadecanoylglycerol + Diphosphate  (cytosol)
   Genes: WP_052220055.1 or WP_052220065.1

24. Phosphatidylglycerol synthase (n-C18:0) (PGSA180), EC 2.7.8.5
   CDP-1,2-dioctadecanoylglycerol + Glycerol 3-phosphate -> CMP + H+ + Phosphatidylglycerophosphate (dioctadecanoyl, n-C18:0)  (cytosol)
   Genes: WP_052220076.1

25. Phosphatidylserine syntase (n-C18:0) (PSSA180), EC 2.7.8.8
   CDP-1,2-dioctadecanoylglycerol + L-Serine -> CMP + H+ + Phosphatidylserine (dioctadecanoyl, n-C18:0)  (cytosol)
   Genes: WP_052220492.1

26. Phosphatidylserine decarboxylase (n-C18:0) (PSD180), EC 4.1.1.65
   H+ + Phosphatidylserine (dioctadecanoyl, n-C18:0) -> CO2 + Phosphatidylethanolamine (dioctadecanoyl, n-C18:0)  (cytosol)
   Genes: WP_052221665.1

27. Diacylglycerol kinase (n-C18:1) (DAGK181)
   1,2-Diacyl-sn-glycerol (dioctadec-11-enoyl, n-C18:1) + ATP -> ADP + H+ + 1,2-dioctadec-11-enoyl-sn-glycerol 3-phosphate  (cytosol)
   Genes: WP_052219963.1

28. CDP-diacylglycerol synthetase (n-C18:1) (DASYN181), EC 2.7.7.41
   CTP + H+ + 1,2-dioctadec-11-enoyl-sn-glycerol 3-phosphate -> CDP-1,2-dioctadec-11-enoylglycerol + Diphosphate  (cytosol)
   Genes: WP_052220055.1 or WP_052220065.1

29. Phosphatidylglycerol synthase (n-C18:1) (PGSA181), EC 2.7.8.5
   CDP-1,2-dioctadec-11-enoylglycerol + Glycerol 3-phosphate -> CMP + H+ + Phosphatidylglycerophosphate (dioctadec-11-enoyl, n-C18:1)  (cytosol)
   Genes: WP_052220076.1

30. Phosphatidylserine syntase (n-C18:1) (PSSA181), EC 2.7.8.8
   CDP-1,2-dioctadec-11-enoylglycerol + L-Serine -> CMP + H+ + Phosphatidylserine (dioctadec-11-enoyl, n-C18:1)  (cytosol)
   Genes: WP_052220492.1

31. Phosphatidylserine decarboxylase (n-C18:1) (PSD181), EC 4.1.1.65
   H+ + Phosphatidylserine (dioctadec-11-enoyl, n-C18:1) -> CO2 + Phosphatidylethanolamine (dioctadec-11-enoyl, n-C18:1)  (cytosol)
   Genes: WP_052221665.1

32. Glycerol-3-phosphate acyltransferase (C12:0) (G3PAT120), EC 2.3.1.15
   Dodecanoyl-ACP (n-C12:0ACP) + Glycerol 3-phosphate -> 1-dodecanoyl-sn-glycerol 3-phosphate + Acyl carrier protein  (cytosol)
   Genes: WP_052220712.1

33. 1-tetradecanoyl-sn-glycerol 3-phosphate O-acyltransferase (n-C12:0) (AGPAT120), EC 2.3.1.51
   1-dodecanoyl-sn-glycerol 3-phosphate + Dodecanoyl-ACP (n-C12:0ACP) -> Acyl carrier protein + 1,2-didodecanoyl-sn-glycerol 3-phosphate  (cytosol)
   Genes: WP_052220036.1 or WP_052220484.1

34. Glycerol-3-phosphate acyltransferase (C14:0) (G3PAT140), EC 2.3.1.15
   Glycerol 3-phosphate + Myristoyl-ACP (n-C14:0ACP) -> 1-tetradecanoyl-sn-glycerol 3-phosphate + Acyl carrier protein  (cytosol)
   Genes: WP_052220712.1

35. 1-tetradecanoyl-sn-glycerol 3-phosphate O-acyltransferase (n-C14:0) (AGPAT140), EC 2.3.1.51
   1-tetradecanoyl-sn-glycerol 3-phosphate + Myristoyl-ACP (n-C14:0ACP) -> Acyl carrier protein + 1,2-ditetradecanoyl-sn-glycerol 3-phosphate  (cytosol)
   Genes: WP_052220036.1 or WP_052220484.1

36. CDP-diacylglycerol synthetase (n-C14:0) (DASYN140), EC 2.7.7.41
   CTP + H+ + 1,2-ditetradecanoyl-sn-glycerol 3-phosphate -> CDP-1,2-ditetradecanoylglycerol + Diphosphate  (cytosol)
   Genes: WP_052220055.1 or WP_052220065.1

37. Phosphatidylglycerol synthase (n-C14:0) (PGSA140)
   CDP-1,2-ditetradecanoylglycerol + Glycerol 3-phosphate -> CMP + H+ + Phosphatidylglycerophosphate (ditetradecanoyl, n-C14:0)  (cytosol)
   Genes: WP_052220076.1

38. Phosphatidylglycerol phosphate phosphatase (n-C14:0) (PGPP140)
   H2O + Phosphatidylglycerophosphate (ditetradecanoyl, n-C14:0) -> Phosphatidylglycerol (ditetradecanoyl, n-C14:0) + Phosphate  (cytosol)

39. Phosphatidylserine syntase (n-C14:0) (PSSA140)
   CDP-1,2-ditetradecanoylglycerol + L-Serine -> CMP + H+ + Phosphatidylserine (ditetradecanoyl, n-C14:0)  (cytosol)
   Genes: WP_052220492.1

40. Phosphatidylserine decarboxylase (n-C14:0) (PSD140)
   H+ + Phosphatidylserine (ditetradecanoyl, n-C14:0) -> CO2 + Phosphatidylethanolamine (ditetradecanoyl, n-C14:0)  (cytosol)
   Genes: WP_052221665.1

41. Phosphatidate phosphatase (n-C14:0) (PAPA140)
   H2O + 1,2-ditetradecanoyl-sn-glycerol 3-phosphate -> 1,2-Diacyl-sn-glycerol (ditetradecanoyl, n-C14:0) + Phosphate  (cytosol)

42. Diacylglycerol kinase (n-C14:0) (DAGK140)
   1,2-Diacyl-sn-glycerol (ditetradecanoyl, n-C14:0) + ATP -> ADP + H+ + 1,2-ditetradecanoyl-sn-glycerol 3-phosphate  (cytosol)
   Genes: WP_052219963.1

43. Glycerol-3-phosphate acyltransferase (C14:1) (G3PAT141), EC 2.3.1.15
   Glycerol 3-phosphate + Cis-tetradec-7-enoyl-[acyl-carrier protein] (n-C14:1) -> 1-tetradec-7-enoyl-sn-glycerol 3-phosphate + Acyl carrier protein  (cytosol)

44. 1-tetradec-7-enoyl-sn-glycerol 3-phosphate O-acyltransferase (n-C14:1) (AGPAT141), EC 2.3.1.51
   1-tetradec-7-enoyl-sn-glycerol 3-phosphate + Cis-tetradec-7-enoyl-[acyl-carrier protein] (n-C14:1) -> Acyl carrier protein + 1,2-ditetradec-7-enoyl-sn-glycerol 3-phosphate  (cytosol)

45. CDP-diacylglycerol synthetase (n-C14:1) (DASYN141), EC 2.7.7.41
   CTP + H+ + 1,2-ditetradec-7-enoyl-sn-glycerol 3-phosphate -> CDP-1,2-ditetradec-7-enoylglycerol + Diphosphate  (cytosol)
   Genes: WP_052220055.1

46. Phosphatidylglycerol synthase (n-C14:1) (PGSA141)
   CDP-1,2-ditetradec-7-enoylglycerol + Glycerol 3-phosphate -> CMP + H+ + Phosphatidylglycerophosphate (ditetradec-7-enoyl, n-C14:1)  (cytosol)

47. Phosphatidylglycerol phosphate phosphatase (n-C14:1) (PGPP141)
   H2O + Phosphatidylglycerophosphate (ditetradec-7-enoyl, n-C14:1) -> Phosphatidylglycerol (ditetradec-7-enoyl, n-C14:1) + Phosphate  (cytosol)

48. Glycerol-3-phosphate acyltransferase (C16:0) (G3PAT160), EC 2.3.1.15
   Glycerol 3-phosphate + Palmitoyl-ACP (n-C16:0ACP) -> 1-hexadecanoyl-sn-glycerol 3-phosphate + Acyl carrier protein  (cytosol)
   Genes: WP_052220712.1

49. 1-hexadecanoyl-sn-glycerol 3-phosphate O-acyltransferase (n-C16:0) (AGPAT160), EC 2.3.1.51
   1-hexadecanoyl-sn-glycerol 3-phosphate + Palmitoyl-ACP (n-C16:0ACP) -> Acyl carrier protein + 1,2-dihexadecanoyl-sn-glycerol 3-phosphate  (cytosol)
   Genes: WP_052220036.1 or WP_052220484.1

50. Glycerol-3-phosphate acyltransferase (C16:1) (G3PAT161), EC 2.3.1.15
   Glycerol 3-phosphate + Cis-hexadec-9-enoyl-[acyl-carrier protein] (n-C16:1) -> 1-hexadec-9-enoyl-sn-glycerol 3-phosphate + Acyl carrier protein  (cytosol)
   Genes: WP_052220712.1

51. 1-hexadec-7-enoyl-sn-glycerol 3-phosphate O-acyltransferase (n-C16:1) (AGPAT161), EC 2.3.1.51
   1-hexadec-9-enoyl-sn-glycerol 3-phosphate + Cis-hexadec-9-enoyl-[acyl-carrier protein] (n-C16:1) -> Acyl carrier protein + 1,2-dihexadec-9-enoyl-sn-glycerol 3-phosphate  (cytosol)
   Genes: WP_052220036.1 or WP_052220484.1

52. Glycerol-3-phosphate acyltransferase (C18:0) (G3PAT180), EC 2.3.1.15
   Glycerol 3-phosphate + Octadecanoyl-ACP (n-C18:0ACP) -> 1-octadecanoyl-sn-glycerol 3-phosphate + Acyl carrier protein  (cytosol)
   Genes: WP_052220712.1

53. 1-octadecanoyl-sn-glycerol 3-phosphate O-acyltransferase (n-C18:0) (AGPAT180), EC 2.3.1.51
   1-octadecanoyl-sn-glycerol 3-phosphate + Octadecanoyl-ACP (n-C18:0ACP) -> Acyl carrier protein + 1,2-dioctadecanoyl-sn-glycerol 3-phosphate  (cytosol)
   Genes: WP_052220036.1 or WP_052220484.1

54. Glycerol-3-phosphate acyltransferase (C18:1) (G3PAT181), EC 2.3.1.15
   Glycerol 3-phosphate + Cis-octadec-11-enoyl-[acyl-carrier protein] (n-C18:1) -> 1-octadec-11-enoyl-sn-glycerol 3-phosphate + Acyl carrier protein  (cytosol)
   Genes: WP_052220712.1

55. 1-octadec-7-enoyl-sn-glycerol 3-phosphate O-acyltransferase (n-C18:1) (AGPAT181), EC 2.3.1.51
   1-octadec-11-enoyl-sn-glycerol 3-phosphate + Cis-octadec-11-enoyl-[acyl-carrier protein] (n-C18:1) -> Acyl carrier protein + 1,2-dioctadec-11-enoyl-sn-glycerol 3-phosphate  (cytosol)
   Genes: WP_052220036.1 or WP_052220484.1

56. Glycerol-3-phosphate dehydrogenase (NAD) (G3PD1), EC 1.1.1.94
   Glycerol 3-phosphate + NAD+ <-> Dihydroxyacetone phosphate + H+ + NADH  (cytosol)
   Genes: WP_052222861.1

57. Phosphatidate phosphatase (periplasmic, n-C12:0) (PAPA120pp)
   H2O + 1,2-didodecanoyl-sn-glycerol 3-phosphate -> 1,2-Diacyl-sn-glycerol (didodecanoyl, n-C12:0) + Phosphate  (periplasm)

58. Phosphatidate phosphatase (periplasmic, n-C16:0) (PAPA160pp), EC 3.1.3.4
   H2O + 1,2-dihexadecanoyl-sn-glycerol 3-phosphate -> 1,2-Diacyl-sn-glycerol (dihexadecanoyl, n-C16:0) + Phosphate  (periplasm)

59. Phosphatidate phosphatase (periplasmic, n-C18:0) (PAPA180pp)
   H2O + 1,2-dioctadecanoyl-sn-glycerol 3-phosphate -> 1,2-Diacyl-sn-glycerol (dioctadecanoyl, n-C18:0) + Phosphate  (periplasm)

60. Phosphatidate phosphatase (periplasmic, n-C18:1) (PAPA181pp)
   H2O + 1,2-dioctadec-11-enoyl-sn-glycerol 3-phosphate -> 1,2-Diacyl-sn-glycerol (dioctadec-11-enoyl, n-C18:1) + Phosphate  (periplasm)

61. Phosphatidylglycerol phosphate phosphatase (periplasm, n-C14:0) (PGPP120pp), EC 3.1.3.27
   H2O + Phosphatidylglycerophosphate (didodecanoyl, n-C12:0) -> Phosphatidylglycerol (didodecanoyl, n-C12:0) + Phosphate  (periplasm)

62. Phospholipase A2 (phosphatidylglycerol, n-C12:0) (periplasm) (PLIPA2G120pp)
   H2O + Phosphatidylglycerol (didodecanoyl, n-C12:0) -> 1-Acyl-sn-glycero-3-phosphoglycerol (n-C12:0) + Dodecanoate (n-C12:0) + H+  (periplasm)

63. Lysophospholipase L1 (2-acylglycerophosphoglycerol, n-C12:0) (periplasm) (LPLIPAL1G120pp)
   1-Acyl-sn-glycero-3-phosphoglycerol (n-C12:0) + H2O -> Dodecanoate (n-C12:0) + Glycerophosphoglycerol + H+  (periplasm)
   Genes: WP_052222335.1

64. Phosphatidylglycerol phosphate phosphatase (periplasm, n-C14:0) (PGPP140pp)
   H2O + Phosphatidylglycerophosphate (ditetradecanoyl, n-C14:0) -> Phosphatidylglycerol (ditetradecanoyl, n-C14:0) + Phosphate  (periplasm)

65. Phospholipase A2 (phosphatidylglycerol, n-C14:0) (periplasm) (PLIPA2G140pp)
   H2O + Phosphatidylglycerol (ditetradecanoyl, n-C14:0) -> 1-Acyl-sn-glycero-3-phosphoglycerol (n-C14:0) + H+ + Tetradecanoate (n-C14:0)  (periplasm)

66. Lysophospholipase L1 (2-acylglycerophosphoglycerol, n-C14:0) (periplasm) (LPLIPAL1G140pp)
   1-Acyl-sn-glycero-3-phosphoglycerol (n-C14:0) + H2O -> Glycerophosphoglycerol + H+ + Tetradecanoate (n-C14:0)  (periplasm)
   Genes: WP_052222335.1

67. Phosphatidylglycerol phosphate phosphatase (periplasm, n-C16:0) (PGPP160pp), EC 3.1.3.27
   H2O + Phosphatidylglycerophosphate (dihexadecanoyl, n-C16:0) -> Phosphatidylglycerol (dihexadecanoyl, n-C16:0) + Phosphate  (periplasm)

68. Phospholipase A1 (phosphatidylglycerol, n-C16:0) (periplasm) (PLIPA1G160pp)
   H2O + Phosphatidylglycerol (dihexadecanoyl, n-C16:0) -> 2-Acyl-sn-glycero-3-phosphoglycerol (n-C16:0) + H+ + Hexadecanoate (n-C16:0)  (periplasm)

69. Phospholipase A2 (phosphatidylglycerol, n-C16:0) (periplasm) (PLIPA2G160pp)
   H2O + Phosphatidylglycerol (dihexadecanoyl, n-C16:0) -> 1-Acyl-sn-glycero-3-phosphoglycerol (n-C16:0) + H+ + Hexadecanoate (n-C16:0)  (periplasm)

70. Lysophospholipase L1 (2-acylglycerophosphoglycerol, n-C16:0) (periplasm) (LPLIPAL1G160pp)
   1-Acyl-sn-glycero-3-phosphoglycerol (n-C16:0) + H2O -> Glycerophosphoglycerol + H+ + Hexadecanoate (n-C16:0)  (periplasm)
   Genes: WP_052222335.1

71. Phosphatidylglycerol phosphate phosphatase (periplasm, n-C16:1) (PGPP161pp), EC 3.1.3.27
   H2O + Phosphatidylglycerophosphate (dihexadec-9-enoyl, n-C16:1) -> Phosphatidylglycerol (dihexadec-9-enoyl, n-C16:1) + Phosphate  (periplasm)

72. Cardiolipin synthase (periplasmic, n-C16:1) (CLPNS161pp)
   2 Phosphatidylglycerol (dihexadec-9-enoyl, n-C16:1) <-> Cardiolipin (tetrahexadec-9-enoyl, n-C16:1) + Glycerol  (periplasm)

73. Cardiolipin hydrolase (periplasm, n-C16:1) (CLPNH161pp)
   Cardiolipin (tetrahexadec-9-enoyl, n-C16:1) + H2O -> H+ + 1,2-dihexadec-9-enoyl-sn-glycerol 3-phosphate + Phosphatidylglycerol (dihexadec-9-enoyl, n-C16:1)  (periplasm)

74. Phosphatidate phosphatase (periplasmic, n-C16:1) (PAPA161pp)
   H2O + 1,2-dihexadec-9-enoyl-sn-glycerol 3-phosphate -> 1,2-Diacyl-sn-glycerol (dihexadec-9-enoyl, n-C16:1) + Phosphate  (periplasm)

75. Phospholipase A2 (phosphatidylglycerol, n-C16:1) (periplasm) (PLIPA2G161pp)
   H2O + Phosphatidylglycerol (dihexadec-9-enoyl, n-C16:1) -> 1-Acyl-sn-glycero-3-phosphoglycerol (n-C16:1) + H+ + Hexadecenoate (n-C16:1)  (periplasm)

76. Lysophospholipase L1 (2-acylglycerophosphoglycerol, n-C16:1) (periplasm) (LPLIPAL1G161pp)
   1-Acyl-sn-glycero-3-phosphoglycerol (n-C16:1) + H2O -> Glycerophosphoglycerol + H+ + Hexadecenoate (n-C16:1)  (periplasm)
   Genes: WP_052222335.1

77. Phosphatidylglycerol phosphate phosphatase (periplasm, n-C18:0) (PGPP180pp), EC 3.1.3.27
   H2O + Phosphatidylglycerophosphate (dioctadecanoyl, n-C18:0) -> Phosphatidylglycerol (dioctadecanoyl, n-C18:0) + Phosphate  (periplasm)

78. Phospholipase A1 (phosphatidylglycerol, n-C18:0) (periplasm) (PLIPA1G180pp)
   H2O + Phosphatidylglycerol (dioctadecanoyl, n-C18:0) -> 2-Acyl-sn-glycero-3-phosphoglycerol (n-C18:0) + H+ + Octadecanoate (n-C18:0)  (periplasm)

79. Phospholipase A2 (phosphatidylglycerol, n-C18:0) (periplasm) (PLIPA2G180pp)
   H2O + Phosphatidylglycerol (dioctadecanoyl, n-C18:0) -> 1-Acyl-sn-glycero-3-phosphoglycerol (n-C18:0) + H+ + Octadecanoate (n-C18:0)  (periplasm)

80. Lysophospholipase L1 (2-acylglycerophosphoglycerol, n-C18:0) (periplasm) (LPLIPAL1G180pp)
   1-Acyl-sn-glycero-3-phosphoglycerol (n-C18:0) + H2O -> Glycerophosphoglycerol + H+ + Octadecanoate (n-C18:0)  (periplasm)
   Genes: WP_052222335.1

81. Phosphatidylglycerol phosphate phosphatase (periplasm, n-C18:1) (PGPP181pp), EC 3.1.3.27
   H2O + Phosphatidylglycerophosphate (dioctadec-11-enoyl, n-C18:1) -> Phosphatidylglycerol (dioctadec-11-enoyl, n-C18:1) + Phosphate  (periplasm)

82. Phospholipase A1 (phosphatidylglycerol, n-C18:1) (periplasm) (PLIPA1G181pp)
   H2O + Phosphatidylglycerol (dioctadec-11-enoyl, n-C18:1) -> 2-Acyl-sn-glycero-3-phosphoglycerol (n-C18:1) + H+ + Octadecenoate (n-C18:1)  (periplasm)

83. Phospholipase A2 (phosphatidylglycerol, n-C18:1) (periplasm) (PLIPA2G181pp)
   H2O + Phosphatidylglycerol (dioctadec-11-enoyl, n-C18:1) -> 1-Acyl-sn-glycero-3-phosphoglycerol (n-C18:1) + H+ + Octadecenoate (n-C18:1)  (periplasm)

84. Lysophospholipase L1 (2-acylglycerophosphoglycerol, n-C18:1) (periplasm) (LPLIPAL1G181pp)
   1-Acyl-sn-glycero-3-phosphoglycerol (n-C18:1) + H2O -> Glycerophosphoglycerol + H+ + Octadecenoate (n-C18:1)  (periplasm)
   Genes: WP_052222335.1

85. Phospholipase A1 (phosphatidylethanolamine, n-C14:1) (periplasm) (PLIPA1E141pp)
   H2O + Phosphatidylethanolamine (ditetradec-7-enoyl, n-C14:1) -> 2-Acyl-sn-glycero-3-phosphoethanolamine (n-C14:1) + H+ + Tetradecenoate (n-C14:1)  (periplasm)

86. Phospholipase A2 (phosphatidate, n-C14:0) (periplasm) (PLIPA2A140pp), EC 3.1.1.4
   H2O + 1,2-ditetradecanoyl-sn-glycerol 3-phosphate -> 1-tetradecanoyl-sn-glycerol 3-phosphate + H+ + Tetradecanoate (n-C14:0)  (periplasm)

87. Lysophospholipase L1 (2-acylglycerophosphotidate, n-C14:0) (periplasm) (LPLIPAL1A140pp), EC 3.1.1.5
   1-tetradecanoyl-sn-glycerol 3-phosphate + H2O -> Glycerol 3-phosphate + H+ + Tetradecanoate (n-C14:0)  (periplasm)
   Genes: WP_052222335.1

88. Phospholipase A2 (phosphatidylethanolamine, n-C12:0) (periplasm) (PLIPA2E120pp)
   H2O + Phosphatidylethanolamine (didodecanoyl, n-C12:0) -> 1-Acyl-sn-glycero-3-phosphoethanolamine (n-C12:0) + Dodecanoate (n-C12:0) + H+  (periplasm)

89. Lysophospholipase L1 (2-acylglycerophosphoethanolamine, n-C12:0) (periplasm) (LPLIPAL1E120pp)
   1-Acyl-sn-glycero-3-phosphoethanolamine (n-C12:0) + H2O -> Dodecanoate (n-C12:0) + Sn-Glycero-3-phosphoethanolamine + H+  (periplasm)
   Genes: WP_052222335.1

90. Phospholipase A2 (phosphatidylethanolamine, n-C14:0) (periplasm) (PLIPA2E140pp)
   H2O + Phosphatidylethanolamine (ditetradecanoyl, n-C14:0) -> 1-Acyl-sn-glycero-3-phosphoethanolamine (n-C14:0) + H+ + Tetradecanoate (n-C14:0)  (periplasm)

91. Lysophospholipase L1 (2-acylglycerophosphoethanolamine, n-C14:0) (periplasm) (LPLIPAL1E140pp)
   1-Acyl-sn-glycero-3-phosphoethanolamine (n-C14:0) + H2O -> Sn-Glycero-3-phosphoethanolamine + H+ + Tetradecanoate (n-C14:0)  (periplasm)
   Genes: WP_052222335.1

92. Phospholipase A2 (phosphatidylethanolamine, n-C16:0) (periplasm) (PLIPA2E160pp)
   H2O + Phosphatidylethanolamine (dihexadecanoyl, n-C16:0) -> 1-Acyl-sn-glycero-3-phosphoethanolamine (n-C16:0) + H+ + Hexadecanoate (n-C16:0)  (periplasm)

93. Lysophospholipase L1 (2-acylglycerophosphoethanolamine, n-C16:0) (periplasm) (LPLIPAL1E160pp)
   1-Acyl-sn-glycero-3-phosphoethanolamine (n-C16:0) + H2O -> Sn-Glycero-3-phosphoethanolamine + H+ + Hexadecanoate (n-C16:0)  (periplasm)
   Genes: WP_052222335.1

94. Phospholipase A2 (phosphatidylethanolamine, n-C16:1) (periplasm) (PLIPA2E161pp)
   H2O + Phosphatidylethanolamine (dihexadec-9enoyl, n-C16:1) -> 1-Acyl-sn-glycero-3-phosphoethanolamine (n-C16:1) + H+ + Hexadecenoate (n-C16:1)  (periplasm)

95. Lysophospholipase L1 (2-acylglycerophosphoethanolamine, n-C16:1) (periplasm) (LPLIPAL1E161pp)
   1-Acyl-sn-glycero-3-phosphoethanolamine (n-C16:1) + H2O -> Sn-Glycero-3-phosphoethanolamine + H+ + Hexadecenoate (n-C16:1)  (periplasm)
   Genes: WP_052222335.1

96. Phospholipase A2 (phosphatidylethanolamine, n-C18:0) (periplasm) (PLIPA2E180pp)
   H2O + Phosphatidylethanolamine (dioctadecanoyl, n-C18:0) -> 1-Acyl-sn-glycero-3-phosphoethanolamine (n-C18:0) + H+ + Octadecanoate (n-C18:0)  (periplasm)

97. Lysophospholipase L1 (2-acylglycerophosphoethanolamine, n-C18:0) (periplasm) (LPLIPAL1E180pp)
   1-Acyl-sn-glycero-3-phosphoethanolamine (n-C18:0) + H2O -> Sn-Glycero-3-phosphoethanolamine + H+ + Octadecanoate (n-C18:0)  (periplasm)
   Genes: WP_052222335.1

98. Phospholipase A2 (phosphatidylethanolamine, n-C18:1) (periplasm) (PLIPA2E181pp)
   H2O + Phosphatidylethanolamine (dioctadec-11-enoyl, n-C18:1) -> 1-Acyl-sn-glycero-3-phosphoethanolamine (n-C18:1) + H+ + Octadecenoate (n-C18:1)  (periplasm)

99. Lysophospholipase L1 (2-acylglycerophosphoethanolamine, n-C18:1) (periplasm) (LPLIPAL1E181pp)
   1-Acyl-sn-glycero-3-phosphoethanolamine (n-C18:1) + H2O -> Sn-Glycero-3-phosphoethanolamine + H+ + Octadecenoate (n-C18:1)  (periplasm)
   Genes: WP_052222335.1

100. Phospholipase A2 (phosphatidylglycerol, n-C14:1) (periplasm) (PLIPA2G141pp)
   H2O + Phosphatidylglycerol (ditetradec-7-enoyl, n-C14:1) -> 1-Acyl-sn-glycero-3-phosphoglycerol (n-C14:1) + H+ + Tetradecenoate (n-C14:1)  (periplasm)

101. Lysophospholipase L1 (2-acylglycerophosphoglycerol, n-C14:1) (periplasm) (LPLIPAL1G141pp)
   1-Acyl-sn-glycero-3-phosphoglycerol (n-C14:1) + H2O -> Glycerophosphoglycerol + H+ + Tetradecenoate (n-C14:1)  (periplasm)
   Genes: WP_052222335.1

Genes: WP_052220036.1, WP_052220484.1, WP_052219963.1, WP_052220055.1, WP_052220065.1, WP_052220712.1, WP_052222861.1, WP_052222335.1, WP_052220076.1, WP_052221665.1, WP_052220492.1